Pipotiazine Dopamine Antagonist Action Pathway (SMP0126810, PW128414)

Organism: Homo sapiens
Category: Metabolite Pathway / Drug Action

Description
Pipotiazine acts as an antagonist (blocking agent) on different postsysnaptic receptors -on dopaminergic-receptors (subtypes D1, D2, D3 and D4 - different antipsychotic properties on productive and unproductive symptoms), on serotonergic-receptors (5-HT1 and 5-HT2, with anxiolytic, antidepressive and antiaggressive properties as well as an attenuation of extrapypramidal side-effects, but also leading to weight gain, fall in blood pressure, sedation and ejaculation difficulties), on histaminergic-receptors (H1-receptors, sedation, antiemesis, vertigo, fall in blood pressure and weight gain), alpha1/alpha2-receptors (antisympathomimetic properties, lowering of blood pressure, reflex tachycardia, vertigo, sedation, hypersalivation and incontinence as well as sexual dysfunction, but may also attenuate pseudoparkinsonism - controversial) and finally on muscarinic (cholinergic) M1/M2-receptors (causing anticholinergic symptoms like dry mouth, blurred vision, obstipation, difficulty/inability to urinate, sinus tachycardia, ECG-changes and loss of memory, but the anticholinergic action may attenuate extrapyramidal side-effects).

Proteins
D(2) dopamine receptor (DRD2, P14416); D(1A) dopamine receptor (DRD1, P21728); Voltage-dependent P/Q-type calcium channel subunit alpha-1A (CACNA1A, O00555); Voltage-dependent L-type calcium channel subunit beta-1 (CACNB1, Q02641); Voltage-dependent calcium channel subunit alpha-2/delta-2 (CACNA2D2, Q9NY47); Sodium-dependent dopamine transporter (SLC6A3, Q01959); Synaptic vesicular amine transporter (SLC18A2, Q05940); Aromatic-L-amino-acid decarboxylase (DDC, P20711); Tyrosine 3-monooxygenase (TH, P07101)

Compounds and other labels in the diagram
Calcium; Carbon dioxide; Dihydrobiopterin; Dopamine; L-Dopa; L-Tyrosine; Oxygen; Pipotiazine; Pyridoxal 5'-phosphate; Sodium; Tetrahydrobiopterin; Water

Reactions among these elements
1. L-Tyrosine => L-Dopa; enzyme: Tyrosine 3-monooxygenase (TH)
2. L-Dopa => Dopamine + Carbon dioxide; enzyme: Aromatic-L-amino-acid decarboxylase (DDC)

References
PMID 29126136, PMID 2590185, PMID 1612608, PMID 1540578, PMID 2887169, PMID 2882428, PMID 2888085, PMID 11176968, PMID 10049321, PMID 8898206, PMID 1385409, PMID 1309651, PMID 7916667, PMID 9880589, PMID 10766861, PMID 10762351, PMID 1359373, PMID 1406597, PMID 8302271